Alpha-ribazole biosynthesis in Vibrio hepatarius

Class: Nucleoside biosynthesis. Proteins placed by automatic annotation (unreviewed entries).

Sub-pathway: alpha-ribazole from 5,6-dimethylbenzimidazole
Step 1 of 2: nicotinate-nucleotide--dimethylbenzimidazole phosphoribosyltransferase (EC 2.4.2.21). Genes: cobT (AKJ31_17970, A0A0M0HWC0)
  5,6-dimethylbenzimidazole + nicotinate beta-D-ribonucleotide = alpha-ribazole 5'-phosphate + nicotinate + H(+) [RHEA:11196]
